16S rRNA modification in Staphylothermus hellenicus DSM 12710

Genome GCF_000092465.1 (Crenarchaeota); 7 of 16 orthologous groups present.

- RsmA, 16S rRNA A1518 and A1519 N6-dimethyltransferase RsmA/KsgA/DIM1 (COG0030; EC 2.1.1.182): SHELL_RS00105 (WP_013142369.1, 268 aa)
- RsmB, 16S rRNA C967 or C1407 C5-methylase, RsmB/RsmF family (COG0144; EC 2.1.1.176): SHELL_RS00335 (WP_013142413.1, 383 aa), SHELL_RS01900 (WP_013142712.1, 465 aa), SHELL_RS02125 (WP_013142754.1, 449 aa), SHELL_RS02780 (WP_245521885.1, 398 aa), SHELL_RS04945 (WP_013143320.1, 344 aa)
- RsmC, 16S rRNA G1207 or 23S rRNA G1835 methylase RsmC/RlmG (COG2813; EC 2.1.1.172;EC 2.1.1.174): SHELL_RS06950 (WP_013143701.1, 193 aa)
- IMP4, rRNA maturation protein Rpf1 (COG2136): SHELL_RS07920 (WP_013143891.1, 180 aa)
- Nop10, rRNA maturation protein Nop10 (COG2260): SHELL_RS00745 (WP_011838941.1, 66 aa)
- Tsr3, rRNA processing protein Tsr3, pseudoU aminocarboxypropyltransferase (COG2042; EC 2.5.1.-): SHELL_RS07420 (WP_245521848.1, 172 aa)
- GAR1, rRNA processing protein Gar1 (COG3277): SHELL_RS05840 (WP_013143502.1, 113 aa)
Not found in this genome: RsmD (COG0742), RsmE (COG1385), RsmG (COG0357), RmsH (COG0275), RsmI (COG0313), RimM (COG0806), RsuA (COG1187), YbeY (COG0319), RlmE (COG0293)
